Organism: Brachypodium distachyon
Source: MapMan bin assignment (PLAZA 5.0)

Genes assigned to this bin (4):
- LOC100845699 (protein tesmin/TSO1-like CXC 5)
- LOC100829506 (protein tesmin/TSO1-like CXC 6)
- LOC100826444 (protein tesmin/TSO1-like CXC 5)
- LOC100843440 (protein tesmin/TSO1-like CXC 5)

MapMan bin: Cell cycle organisation > cell cycle control > regulation > MuvB/DREAM regulatory complexes > component TCX5/6
Identifier: 13.1.2.1.3
Parent bin: Cell cycle organisation > cell cycle control > regulation > MuvB/DREAM regulatory complexes
